MapMan bin: Protein translocation > nucleus > nucleocytoplasmic transport > Ran-activating protein (Ran-GAP)
Species: Triticum aestivum
Database: MapMan bin assignment (PLAZA 5.0)
Identifier: 23.5.1.4
Parent bin: Protein translocation > nucleus > nucleocytoplasmic transport

Genes assigned to this bin (6):
LOC123055417, LOC123080074, LOC123181995, LOC123062887, LOC123071744, LOC123132512
